# Other types of O-glycan biosynthesis - Mycolicibacter minnesotensis
KEGG pathway mmin00514
Organism: Mycolicibacter minnesotensis (Prokaryotes > Bacteria > Actinomycetota > Mycolicibacter)
Projected from a reference pathway through KEGG orthologs, so not all of it need apply to this organism.
Class: Metabolism > Glycan biosynthesis and metabolism

O-linked glycosylation is the attachment of monosaccharides to the hydroxyl groups of amino acids, mostly serine and threonine, and is found in eukaryotes, archaea and bacteria. O-glycans exhibit diverse types of modifications where the innermost monosaccharide is N-acetylgalactosamine (map00512), mannose in mammals (map00515), and others (this map) including N-acetylglucosamine, fucose, glucose, galactose, mannose in yeast and arabinose in plants.

Reactions:
* Dolichyl phosphate D-mannose + [Protein]-L-serine <=> Dolichyl phosphate + G13027 (R07620, EC 2.4.1.109). Catalysed by dolichyl-phosphate-mannose-protein mannosyltransferase: MMIN_25960.
